A KEGG organism pathway
Organism: Neisseria zoodegmatis (Prokaryotes > Bacteria > Betaproteobacteria > Neisseria)
Genes are placed on KEGG's reference pathway by orthology. The organism may not use every step.

Genes:
  htrE (SAMEA4504057_0453): outer membrane usher protein [K07347]

The pathway described above: Pertussis - Neisseria zoodegmatis
KEGG pathway nzo05133
Class: Human Diseases > Infectious disease: bacterial
